A KEGG organism pathway
Organism: Thermoanaerobacter pseudethanolicus (Prokaryotes > Bacteria > Clostridia > Thermoanaerobacter)
Genes are placed on KEGG's reference pathway by orthology. The organism may not use every step.

Reactions:
  di-trans,poly-cis-Undecaprenyl diphosphate => di-trans,poly-cis-Undecaprenyl phosphate. di-trans,poly-cis-Undecaprenyl diphosphate + H2O <=> di-trans,poly-cis-Undecaprenyl phosphate + Orthophosphate (R05627, EC 3.6.1.27). Catalysed by undecaprenyl-diphosphatase: Teth39_0967.

Other genes on the map:
  Teth39_1552: cell envelope-related transcriptional attenuator [K01005; EC 2.7.8.-]

Name of this pathway: Teichoic acid biosynthesis - Thermoanaerobacter pseudethanolicus
KEGG pathway tpd00552
Class: Metabolism > Glycan biosynthesis and metabolism
